Protein lipoylation via endogenous pathway in Stappia sediminis

Class: Protein modification. Proteins placed by automatic annotation (unreviewed entries).

Sub-pathway: protein N(6)-(lipoyl)lysine from octanoyl-[acyl-carrier-protein]
Step 1 of 2: lipoyl(octanoyl) transferase (EC 2.3.1.181). Genes: lipB (GR183_04280, A0A7X3S6Q4)
  octanoyl-[ACP] + L-lysyl-[protein] = N(6)-octanoyl-L-lysyl-[protein] + holo-[ACP] + H(+) [RHEA:17665]
Step 2 of 2: lipoyl synthase (EC 2.8.1.8). Genes: lipA (GR183_18785, A0A7X3LXG3)
  [[Fe-S] cluster scaffold protein carrying a second [4Fe-4S](2+) cluster] + N(6)-octanoyl-L-lysyl-[protein] + 2 oxidized [2Fe-2S]-[ferredoxin] + 2 S-adenosyl-L-methionine + 4 H(+) = [[Fe-S] cluster scaffold protein] + N(6)-[(R)-dihydrolipoyl]-L-lysyl-[protein] + 4 Fe(3+) + 2 hydrogen sulfide + 2 5'-deoxyadenosine + 2 L-methionine + 2 reduced [2Fe-2S]-[ferredoxin] [RHEA:16585]
